Pathway: Peroxisome - Echinococcus granulosus (hydatid tapeworm)
KEGG pathway egl04146
Organism: Echinococcus granulosus (hydatid tapeworm) (Eukaryotes > Animals > other Protostomes > Flatworms)
Derived from the reference map by orthology, which does not show that the pathway is active here.
Only part of this genome's gene assignments is listed here.
Class: Cellular Processes > Transport and catabolism

[Genes]
EGR_05070: Isocitrate dehydrogenase [NADP] [K00031; EC 1.1.1.42]
EGR_05510: Mevalonate kinase [K00869; EC 2.7.1.36]
EGR_00707: Long-chain-fatty-acid--CoA ligase 5 [K01897; EC 6.2.1.3]
EGR_00708: Long-chain-fatty-acid--CoA ligase [K01897; EC 6.2.1.3]
EGR_02438: Long-chain-fatty-acid--CoA ligase 5 [K01897; EC 6.2.1.3]
EGR_03656: Long-chain-fatty-acid--CoA ligase [K01897; EC 6.2.1.3]
EGR_04798: Long-chain-fatty-acid--CoA ligase [K01897; EC 6.2.1.3]
EGR_06760: Long-chain-fatty-acid--CoA ligase 4 [K01897; EC 6.2.1.3]
EGR_10137: Superoxide dismutase [Mn] [K04564; EC 1.15.1.1]
EGR_01933: Superoxide dismutase [Cu-Zn] [K04565; EC 1.15.1.1]
EGR_01880: putative phosphomevalonate kinase [K13273; EC 2.7.4.2]
EGR_00209: Thioredoxin peroxidase [K13279; EC 1.11.1.24]
EGR_00210: Peroxiredoxin [K13279; EC 1.11.1.24]
